Valine, leucine and isoleucine biosynthesis - Metallosphaera hakonensis JCM 8857 = DSM 7519
KEGG pathway mhk00290
Organism: Metallosphaera hakonensis JCM 8857 = DSM 7519 (Prokaryotes > Archaea > Thermoproteota > Metallosphaera)
Projected from a reference pathway through KEGG orthologs, so not all of it need apply to this organism.
Class: Metabolism > Amino acid metabolism

Leucine biosynthesis, 2-oxoisovalerate => 2-oxoisocaproate (module M00432, complete in this genome):
Step 1: 3-Methyl-2-oxobutanoic acid + Acetyl-CoA => alpha-Isopropylmalate. alpha-Isopropylmalate + CoA <=> Acetyl-CoA + 3-Methyl-2-oxobutanoic acid + H2O (R01213, EC 2.3.3.13). Catalysed by 2-isopropylmalate synthase: DFR87_02845, DFR87_08010, lysS (DFR87_09835).
Step 2: alpha-Isopropylmalate <=> (2R,3S)-3-Isopropylmalate. alpha-Isopropylmalate <=> 2-Isopropylmaleate + H2O (R03968, EC 4.2.1.33). Catalysed by 3-isopropylmalate/(R)-2-methylmalate dehydratase large subunit: DFR87_02350; 3-isopropylmalate/(R)-2-methylmalate dehydratase small subunit: DFR87_02355. Then: (2R,3S)-3-Isopropylmalate <=> 2-Isopropylmaleate + H2O (R04001, EC 4.2.1.33). Catalysed by 3-isopropylmalate/(R)-2-methylmalate dehydratase large subunit: DFR87_02350; 3-isopropylmalate/(R)-2-methylmalate dehydratase small subunit: DFR87_02355.
Step 3: (2R,3S)-3-Isopropylmalate => 4-Methyl-2-oxopentanoate. (2R,3S)-3-Isopropylmalate + NAD+ <=> (2S)-2-Isopropyl-3-oxosuccinate + NADH + H+ (R04426, EC 1.1.1.85). Catalysed by 3-isopropylmalate dehydrogenase: DFR87_06530. Then: 4-Methyl-2-oxopentanoate + CO2 <=> (2S)-2-Isopropyl-3-oxosuccinate (R01652). Non-enzymatic.

Valine/isoleucine biosynthesis, pyruvate => valine / 2-oxobutanoate => isoleucine (module M00019, partly present):
Step 1: Pyruvate => (S)-2-Acetolactate. (S)-2-Acetolactate + CO2 <=> 2 Pyruvate (R00226, EC 2.2.1.6). Catalysed by acetolactate synthase I/II/III large subunit: DFR87_04035, DFR87_08860.
Step 2: (S)-2-Acetolactate <=> 3-Hydroxy-3-methyl-2-oxobutanoic acid (R05071, EC 1.1.1.86). Catalysed by ketol-acid reductoisomerase: ilvC (DFR87_08870).
Step 3: 3-Hydroxy-3-methyl-2-oxobutanoic acid <=> (R)-2,3-Dihydroxy-3-methylbutanoate. (R)-2,3-Dihydroxy-3-methylbutanoate + NADP+ <=> 3-Hydroxy-3-methyl-2-oxobutanoic acid + NADPH + H+ (R04440, EC 1.1.1.86). Catalysed by ketol-acid reductoisomerase: ilvC.
* Alternative to steps 2-3: (S)-2-Acetolactate => (R)-2,3-Dihydroxy-3-methylbutanoate. (R)-2,3-Dihydroxy-3-methylbutanoate + NADP+ <=> (S)-2-Acetolactate + NADPH + H+ (R04439, EC 1.1.1.86). Catalysed by ketol-acid reductoisomerase: ilvC.
Step 4: (R)-2,3-Dihydroxy-3-methylbutanoate => 3-Methyl-2-oxobutanoic acid. (R)-2,3-Dihydroxy-3-methylbutanoate <=> 3-Methyl-2-oxobutanoic acid + H2O (R04441, EC 4.2.1.9). Catalysed by dihydroxy-acid dehydratase: ilvD (DFR87_03310).
Step 5: 3-Methyl-2-oxobutanoic acid => L-Valine. Reaction R01214. No gene is listed for this step.
Step 6: New starting compound: 2-Oxobutanoate => (S)-2-Aceto-2-hydroxybutanoate. Pyruvate + 2-Oxobutanoate <=> (S)-2-Aceto-2-hydroxybutanoate + CO2 (R08648, EC 2.2.1.6). Catalysed by acetolactate synthase I/II/III large subunit: DFR87_04035, DFR87_08860.
Step 7: (S)-2-Aceto-2-hydroxybutanoate <=> (R)-3-Hydroxy-3-methyl-2-oxopentanoate (R05069, EC 1.1.1.86). Catalysed by ketol-acid reductoisomerase: ilvC.
Step 8: (R)-3-Hydroxy-3-methyl-2-oxopentanoate <=> (R)-2,3-Dihydroxy-3-methylpentanoate. (R)-2,3-Dihydroxy-3-methylpentanoate + NADP+ <=> (R)-3-Hydroxy-3-methyl-2-oxopentanoate + NADPH + H+ (R05068, EC 1.1.1.86). Catalysed by ketol-acid reductoisomerase: ilvC.
Step 9: (R)-2,3-Dihydroxy-3-methylpentanoate => (S)-3-Methyl-2-oxopentanoic acid. (R)-2,3-Dihydroxy-3-methylpentanoate <=> (S)-3-Methyl-2-oxopentanoic acid + H2O (R05070, EC 4.2.1.9). Catalysed by dihydroxy-acid dehydratase: ilvD.
Step 10: (S)-3-Methyl-2-oxopentanoic acid => L-Isoleucine. Reaction R02199. No gene is listed for this step.

Isoleucine biosynthesis, pyruvate => 2-oxobutanoate (module M00535, partly present):
Step 1: Pyruvate => (R)-2-Methylmalate. Reaction R07399. No gene is listed for this step.
Step 2: (R)-2-Methylmalate => 2-Methylmaleate. (R)-2-Methylmalate <=> 2-Methylmaleate + H2O (R03896, EC 4.2.1.35). Catalysed by 3-isopropylmalate/(R)-2-methylmalate dehydratase large subunit: DFR87_02350; 3-isopropylmalate/(R)-2-methylmalate dehydratase small subunit: DFR87_02355.
Step 3: 2-Methylmaleate => D-erythro-3-Methylmalate. 2-Methylmaleate + H2O <=> D-erythro-3-Methylmalate (R03898, EC 4.2.1.35). Catalysed by 3-isopropylmalate/(R)-2-methylmalate dehydratase large subunit: DFR87_02350; 3-isopropylmalate/(R)-2-methylmalate dehydratase small subunit: DFR87_02355.
Step 4: D-erythro-3-Methylmalate => 2-Oxobutanoate. 2-Oxobutanoate + CO2 + NADH + H+ <=> D-erythro-3-Methylmalate + NAD+ (R00994, EC 1.1.1.85). Catalysed by 3-isopropylmalate dehydrogenase: DFR87_06530.

Further reactions:
* L-Threonine => 2-Oxobutanoate. L-Threonine <=> 2-Oxobutanoate + Ammonia (R00996, EC 4.3.1.19). Catalysed by threonine dehydratase: DFR87_07025.

Modules complete in this genome:
* Leucine biosynthesis, 2-oxoisovalerate => 2-oxoisocaproate (M00432)
